Tetrahydrofolate biosynthesis in Henriciella barbarensis

Class: Cofactor biosynthesis. Proteins placed by automatic annotation (unreviewed entries).

Sub-pathway: 2-amino-4-hydroxy-6-hydroxymethyl-7,8-dihydropteridine diphosphate from 7,8-dihydroneopterin triphosphate
Step 3 of 4: dihydroneopterin aldolase (EC 4.1.2.25). Genes: folB (D1224_07840, A0A399R345)
  7,8-dihydroneopterin = 6-hydroxymethyl-7,8-dihydropterin + glycolaldehyde [RHEA:10540]

Sub-pathway: 7,8-dihydrofolate from 2-amino-4-hydroxy-6-hydroxymethyl-7,8-dihydropteridine diphosphate and 4-aminobenzoate
Step 1 of 2: dihydropteroate synthase (EC 2.5.1.15). Genes: folP (D1224_07835, A0A399R011)
  (7,8-dihydropterin-6-yl)methyl diphosphate + 4-aminobenzoate = 7,8-dihydropteroate + diphosphate [RHEA:19949]

Sub-pathway: 5,6,7,8-tetrahydrofolate from 7,8-dihydrofolate
Step 1 of 1: dihydrofolate reductase (EC 1.5.1.3). Genes: D1224_13325 (A0A399QT72)
  (6S)-5,6,7,8-tetrahydrofolate + NADP(+) = 7,8-dihydrofolate + NADPH + H(+) [RHEA:15009]

Not placed at a step:
Other members. Genes: folK (D1224_07845, A0A399QZJ0)
